Chromatin organisation > post-translational histone modification > histone lysine methylation > JmjC group histone demethylase activities > histone demethylase (JMJD6)
Chlamydomonas reinhardtii, MapMan bin assignment (PLAZA 5.0)

Identifier: 12.3.3.8.3
Parent bin: Chromatin organisation > post-translational histone modification > histone lysine methylation > JmjC group histone demethylase activities

Genes assigned to this bin (3):
- CHLRE_09g400441v5 (uncharacterized protein)
- CHLRE_07g327150v5 (uncharacterized protein)
- CHLRE_12g485950v5 (uncharacterized protein)
